One subsystem of EMBL GEMs Carnobacterium gallinarum DSM 4847 MT44, a genome-scale metabolic model of Carnobacterium gallinarum DSM 4847 MT44: 32 reactions and 13 genes.
The model file names no subsystems; reactions are grouped by the subsystem or pathway that their identifiers have in BiGG, VMH, KEGG or MetaCyc, so a group may be only a fragment of its pathway.

1. Acetyl-CoA acyltransferase (hexadecanoyl-CoA), (r)
   3-Oxooctadecanoyl-CoA + CoA <=> Acetyl-CoA + Palmitoyl-CoA (n-C16:0CoA)  (cytosol)

2. Acetyl-CoA C-acetyltransferase, EC 2.3.1.9
   2 Acetyl-CoA <=> Acetoacetyl-CoA + CoA  (cytosol)
   Genes: WP_034560130.1 or WP_034561214.1

3. 3-hydroxyacyl-CoA dehydrogenase (acetoacetyl-CoA), EC 1.1.1.35
   Acetoacetyl-CoA + H+ + NADH <=> (S)-3-Hydroxybutanoyl-CoA + NAD+  (cytosol)
   Genes: WP_084679777.1

4. 3-hydroxyacyl-CoA dehydratase (3-hydroxybutanoyl-CoA), EC 4.2.1.55
   (S)-3-Hydroxybutanoyl-CoA <=> Crotonoyl-CoA + H2O  (cytosol)
   Genes: WP_084679777.1

5. Acyl-CoA dehydrogenase (butanoyl-CoA), EC 1.3.99.3
   Butanoyl-CoA + FAD <=> Crotonoyl-CoA + FADH2  (cytosol)

6. Acetyl-CoA C-acyltransferase (butanoyl-CoA) (r), EC 2.3.1.9
   Acetyl-CoA + Butanoyl-CoA <=> 3-Oxohexanoyl-CoA + CoA  (cytosol)
   Genes: WP_034561214.1

7. 3-hydroxyacyl-CoA dehydrogenase (3-oxohexanoyl-CoA), EC 1.1.1.35
   3-Oxohexanoyl-CoA + H+ + NADH <=> (S)-3-Hydroxyhexanoyl-CoA + NAD+  (cytosol)
   Genes: WP_084679777.1

8. 3-hydroxyacyl-CoA dehydratase (3-hydroxyhexanoyl-CoA), EC 4.2.1.74
   (S)-3-Hydroxyhexanoyl-CoA <=> H2O + Trans-Hex-2-enoyl-CoA  (cytosol)
   Genes: WP_084679777.1

9. Acyl-CoA dehydrogenase (hexanoyl-CoA), EC 1.3.99.3
   FAD + Hexanoyl-CoA (n-C6:0CoA) <=> FADH2 + Trans-Hex-2-enoyl-CoA  (cytosol)

10. Acetyl-CoA C-acyltransferase (hexanoyl-CoA) (r), EC 2.3.1.9
   Acetyl-CoA + Hexanoyl-CoA (n-C6:0CoA) <=> 3-Oxooctanoyl-CoA + CoA  (cytosol)

11. 3-hydroxyacyl-CoA dehydrogenase (3-oxooctanoyl-CoA), EC 1.1.1.35
   3-Oxooctanoyl-CoA + H+ + NADH <=> (S)-3-Hydroxyoctanoyl-CoA + NAD+  (cytosol)
   Genes: WP_084679777.1

12. 3-hydroxyacyl-CoA dehydratase (3-hydroxyoctanoyl-CoA), EC 4.2.1.74
   (S)-3-Hydroxyoctanoyl-CoA <=> H2O + Trans-Oct-2-enoyl-CoA  (cytosol)
   Genes: WP_084679777.1

13. Acyl-CoA dehydrogenase (octanoyl-CoA), EC 1.3.99.3
   FAD + Octanoyl-CoA (n-C8:0CoA) <=> FADH2 + Trans-Oct-2-enoyl-CoA  (cytosol)

14. Acetyl-CoA C-acyltransferase (tetradecanoyl-CoA) (r), EC 2.3.1.9
   Acetyl-CoA + Tetradecanoyl-CoA (n-C14:0CoA) <=> 3-Oxohexadecanoyl-CoA + CoA  (cytosol)

15. 3-hydroxyacyl-CoA dehydrogenase (3-oxohexadecanoyl-CoA), EC 1.1.1.35
   3-Oxohexadecanoyl-CoA + H+ + NADH <=> (S)-3-Hydroxyhexadecanoyl-CoA + NAD+  (cytosol)
   Genes: WP_084679777.1

16. 3-hydroxyacyl-CoA dehydratase (3-hydroxyhexadecanoyl-CoA), EC 4.2.1.74
   (S)-3-Hydroxyhexadecanoyl-CoA <=> H2O + Trans-Hexadec-2-enoyl-CoA  (cytosol)
   Genes: WP_084679777.1

17. 3-cis-2-trans-enoyl-CoA isomerase, EC 5.3.3.8
   Hexadecenoyl-CoA (n-C16:1CoA) <=> Trans-Hexadec-2-enoyl-CoA  (cytosol)

18. Acetyl-CoA carboxylase, EC 6.4.1.2
   Acetyl-CoA + ATP + Bicarbonate => ADP + H+ + Malonyl-CoA + Phosphate  (cytosol)
   Genes: WP_034564484.1 and WP_034564488.1 and WP_034564490.1 and WP_034564492.1

19. Malonyl-CoA-ACP transacylase, EC 2.3.1.86
   Acyl carrier protein + Malonyl-CoA <=> CoA + Malonyl-[acyl-carrier protein]  (cytosol)
   Genes: WP_051933786.1 or (WP_034559505.1 and WP_034564479.1) or (WP_034559505.1 and WP_051933786.1)

20. Beta-ketoacyl-ACP synthase, EC 2.3.1.86
   Acetyl-ACP + H+ + Malonyl-[acyl-carrier protein] => Acyl carrier protein + Acetoacetyl-ACP + CO2  (cytosol)
   Genes: WP_034564473.1 or WP_034564482.1

21. Acetyl-CoA ACP transacylase, EC 2.3.1.86
   Acyl carrier protein + Acetyl-CoA <=> Acetyl-ACP + CoA  (cytosol)
   Genes: WP_034563832.1 or WP_034564473.1 or (WP_034559505.1 and WP_034564473.1)

22. Beta-ketoacyl-ACP synthase (2), EC 2.3.1.180
   Acetyl-CoA + H+ + Malonyl-[acyl-carrier protein] => Acetoacetyl-ACP + CO2 + CoA  (cytosol)
   Genes: WP_034564473.1

23. Malonyl-ACP decarboxylase, EC 4.1.1.87
   H+ + Malonyl-[acyl-carrier protein] => Acetyl-ACP + CO2  (cytosol)
   Genes: WP_034564473.1

24. Acyl-CoA dehydrogenase (tetradecanoyl-CoA), EC 1.3.99.3
   FAD + Tetradecanoyl-CoA (n-C14:0CoA) <=> FADH2 + Trans-Tetradec-2-enoyl-CoA  (cytosol)

25. 3-hydroxyacyl-CoA dehydratase (3-hydroxytetradecanoyl-CoA), EC 4.2.1.74
   (S)-3-Hydroxytetradecanoyl-CoA <=> H2O + Trans-Tetradec-2-enoyl-CoA  (cytosol)
   Genes: WP_084679777.1

26. 3-cis-2-trans-enoyl-CoA isomerase, EC 5.3.3.8
   Octadecenoyl-CoA (n-C18:1CoA) <=> Trans-Octadec-2-enoyl-CoA  (cytosol)

27. 3-hydroxyacyl-CoA dehydratase (3-hydroxyoctadecanoyl-CoA), EC 4.2.1.134
   (S)-3-Hydroxyoctadecanoyl-CoA <=> H2O + Trans-Octadec-2-enoyl-CoA  (cytosol)

28. 3-hydroxyacyl-CoA dehydrogenase (3-oxodecanoyl-CoA), EC 1.1.1.35
   3-Oxodecanoyl-CoA + H+ + NADH <=> (S)-3-Hydroxydecanoyl-CoA + NAD+  (cytosol)
   Genes: WP_084679777.1

29. 3-hydroxyacyl-CoA dehydratase (3-hydroxydecanoyl-CoA), EC 4.2.1.74
   (S)-3-Hydroxydecanoyl-CoA <=> Trans-Dec-2-enoyl-CoA + H2O  (cytosol)
   Genes: WP_084679777.1

30. 3-hydroxyacyl-CoA dehydrogenase (3-oxododecanoyl-CoA), EC 1.1.1.35
   3-Oxododecanoyl-CoA + H+ + NADH <=> (S)-3-Hydroxydodecanoyl-CoA + NAD+  (cytosol)
   Genes: WP_084679777.1

31. 3-hydroxyacyl-CoA dehydrogenase (3-oxotetradecanoyl-CoA), EC 1.1.1.35
   3-Oxotetradecanoyl-CoA + H+ + NADH <=> (S)-3-Hydroxytetradecanoyl-CoA + NAD+  (cytosol)
   Genes: WP_084679777.1

32. 3-hydroxyacyl-CoA dehydrogenase (3-oxooctadecanoyl-CoA), peroxisomal, EC 1.1.1.35
   3-Oxooctadecanoyl-CoA + H+ + NADH <=> (S)-3-Hydroxyoctadecanoyl-CoA + NAD+  (cytosol)

Subsystem: Membrane Lipid Metabolism